One subsystem of 712710.42 (emmamglass/ProbioticsAndWomensHealth), a genome-scale metabolic model of Tannerella serpentiformis: 19 reactions and 23 genes.
The model file names no subsystems; reactions are grouped by the subsystem or pathway that their identifiers have in BiGG, VMH, KEGG or MetaCyc, so a group may be only a fragment of its pathway.
Identifiers like toh:BCB71_03595 are KEGG genes, often of other species, which seem to stand in for this genome's matching genes.

1. L-Cystine L-Cysteine-Lyase (Deaminating), EC 4.4.1.1, 4.4.1.8
   L-Cystine + H2O ⇌ Thiocysteine + NH3 + Pyruvate  (cytosol)
   Genes: toh:BCB71_03595 or toh:BCB71_02560

2. 3-Mercaptopyruvate:cyanide sulfurtransferase, EC 2.8.1.2
   Sulfite + Mercaptopyruvate ⇌ Pyruvate + H2S2O3  (cytosol)
   Genes: bri:FDF13_08965

3. Beta-cystathionase, EC 4.4.1.8
   (2R)-2-azaniumyl-4-{[(2R)-2-azaniumyl-2-carboxylatoethyl]sulfanyl}butanoate + H2O → NH3 + Pyruvate + Homocysteine  (cytosol)
   Genes: toh:BCB71_03595 or toh:BCB71_02560

4. 5-Methyltetrahydrofolate:L-homocysteine S-methyltransferase, EC 2.1.1.13
   Homocysteine + 5-Methyltetrahydrofolate ⇌ L-Methionine + Tetrahydrofolate  (cytosol)
   Genes: daa:AKL17_2636 or toh:BCB71_02360

5. Methionine Adenosyltransferase, EC 2.5.1.6
   L-Methionine + H2O + ATP → Phosphate + PPi + S-Adenosyl-L-methionine + H+  (cytosol)
   Genes: toh:BCB71_11445

6. DNA (cytosine-5-)-methyltransferase, EC 2.1.1.37
   DNA cytosine + S-Adenosyl-L-methionine ⇌ DNA 5-methylcytosine + S-Adenosyl-homocysteine + H+  (cytosol)
   Genes: ank:AnaeK_3948 or bti:BTG_28055 or pdi:BDI_0861

7. ADENOSYLHOMOCYSTEINASE-RXN, EC 3.3.1.1
   H2O + S-Adenosyl-homocysteine ⇌ Homocysteine + Adenosine  (cytosol)
   Genes: toh:BCB71_10280

8. 2-keto-4-methylthiobutyrate transamination, EC 2.6.1.5, 2.6.1.57
   4-methylthio 2-oxobutyrate + L-Glutamate ⇌ 2-Oxoglutarate + L-Methionine  (cytosol)
   Genes: mdv:C5Q96_00430

9. L-Cysteate:2-oxoglutarate aminotransferase, EC 2.6.1.1
   L-Cysteate + 2-Oxoglutarate ⇌ 3-Sulfopyruvate + L-Glutamate  (cytosol)
   Genes: toh:BCB71_09280 or toh:BCB71_03020

10. 3-Sulfino-L-Alanine:2-Oxoglutarate Aminotransferase, EC 2.6.1.1
   3-Sulfinoalanine + 2-Oxoglutarate ⇌ 3-Sulfinopyruvate + L-Glutamate  (cytosol)
   Genes: toh:BCB71_09280 or toh:BCB71_03020

11. CGT, EC 2.6.1.1, 2.6.1.3
   Mercaptopyruvate + L-Glutamate ⇌ 2-Oxoglutarate + L-Cysteine  (cytosol)
   Genes: toh:BCB71_09280 or toh:BCB71_03020

12. L-Cysteine Hydrogen-Sulfide-Lyase (Deaminating; Pyruvate-Forming), EC 4.1.99.1, 4.4.1.1, 4.4.1.28
   H2O + L-Cysteine → NH3 + Pyruvate + H+ + H2S  (cytosol)
   Genes: toh:BCB71_03595 or toh:BCB71_02560

13. O-Acetyl-L-Homoserine:Hydrogen Sulfide S-(3-Amino-3-Carboxypropyl)Transferase, EC 2.5.1.49, 4.2.99.10
   H2S + O-Acetyl-L-homoserine → Homocysteine + Acetate  (cytosol)
   Genes: toh:BCB71_05495 or toh:BCB71_03590

14. Cysteine Synthase, EC 2.5.1.47, 2.5.1.65
   H2S + O-Acetyl-L-serine → Acetate + L-Cysteine  (cytosol)
   Genes: toh:BCB71_04040 or pfla:Pflav_073950 or toh:BCB71_06760

15. (R)-2-hydroxyacid:NAD+ oxidoreductase, EC 1.1.1.272, 1.1.1.337
   (2R)-3-Sulfolactate + NAD ⇌ NADH + H+ + 3-Sulfopyruvate  (cytosol)
   Genes: toh:BCB71_04030

16. Serine Acetyltransferase, EC 2.3.1.30
   Acetyl-CoA + L-Serine ⇌ CoA + O-Acetyl-L-serine  (cytosol)
   Genes: mpl:Mpal_1220 or toh:BCB71_04035

17. L-Serine hydro-lyase (deaminating), EC 4.3.1.17
   L-Serine ⇌ Dehydroalanine + H2O  (cytosol)
   Genes: toh:BCB71_08595

18. Homoserine O-Succinyltransferase, EC 2.3.1.46
   Succinyl-CoA + L-Homoserine → O-Succinyl-L-homoserine + CoA  (cytosol)
   Genes: toh:BCB71_09525

19. Acetyl-CoA:L-homoserine O-acetyltransferase, EC 2.3.1.31
   Acetyl-CoA + L-Homoserine → CoA + O-Acetyl-L-homoserine  (cytosol)
   Genes: toh:BCB71_09525

Subsystem: Cysteine and methionine metabolism